A KEGG organism pathway
Organism: Arachis hypogaea (peanut) (Eukaryotes > Plants > Eudicots > Pea family)
Derived from the reference map by orthology, which does not show that the pathway is active here.

## Reaction sequence 1
1) L-Glutamate => gamma-L-Glutamyl-L-cysteine. ATP + L-Glutamate + L-Cysteine <=> ADP + Orthophosphate + gamma-L-Glutamyl-L-cysteine (R00894, EC 6.3.2.2). Catalysed by glutamate---cysteine ligase: 112696427, 112732760, 112754397, 112763542, 112790902.
2) gamma-L-Glutamyl-L-cysteine => Glutathione. ATP + gamma-L-Glutamyl-L-cysteine + Glycine <=> ADP + Orthophosphate + Glutathione (R00497, EC 6.3.2.3). Catalysed by glutathione synthase: 112695494, 112758175.

## Further reactions
gamma-L-Glutamyl-L-cysteine => L-Cysteine + 5-Oxoproline. gamma-L-Glutamyl-L-cysteine <=> 5-Oxoproline + L-Cysteine (R02743, EC 4.3.2.9). Catalysed by gamma-glutamylcyclotransferase, plant: 112715651, 112716197, 112783003, 112784304.
5-Oxoproline => L-Glutamate. ATP + 5-Oxoproline + 2 H2O <=> ADP + Orthophosphate + L-Glutamate (R00251, EC 3.5.2.9). Catalysed by 5-oxoprolinase (ATP-hydrolysing): 112714817, 112727248, 112741928, 112783266.
NADPH + Glutathione disulfide => NADP+ + Glutathione. 2 Glutathione + NADP+ <=> Glutathione disulfide + NADPH + H+ (R00115, EC 1.8.1.7). Catalysed by glutathione reductase (NADPH): 112696292, 112711395, 112752030, 112754514, 112775749, 112803087.
Glutathione => Glutathione disulfide. Hydrogen peroxide + 2 Glutathione <=> Glutathione disulfide + 2 H2O (R00274, EC 1.11.1.9). Catalysed by glutathione peroxidase: 112697588, 112720336, 112732765, 112732766, 112734195, 112749657, 112755818, 112790908, 112790909, 112792036, 112801482, 140179674.
Glutathione => Cys-Gly + L-Glutamate. Glutathione + H2O <=> Cys-Gly + L-Glutamate (R00494, EC 3.4.19.13). Catalysed by gamma-glutamyltranspeptidase / glutathione hydrolase / leukotriene-C4 hydrolase: 112715263, 112751306, 112784625, 112802049.
Cys-Gly => Glycine + L-Cysteine. Cys-Gly + H2O <=> L-Cysteine + Glycine (R00899, EC 3.4.11.1, 3.4.11.2). Catalysed by leucyl aminopeptidase: 112700235, 112723432, 112723434; aminopeptidase N: 112732691, 112790878.
Glutathione <=> Glutathione disulfide. Dehydroascorbate + 2 Glutathione <=> Glutathione disulfide + Ascorbate (R01108, EC 1.8.5.1). Catalysed by glutathione dehydrogenase/transferase: 112712312, 112733706, 112770022, 112776849, 112791636, 112795103.
Glutathione + L-Amino acid => (5-L-Glutamyl)-L-amino acid + Cys-Gly. Glutathione + L-Amino acid <=> Cys-Gly + (5-L-Glutamyl)-L-amino acid (R01262, EC 2.3.2.2). Catalysed by gamma-glutamyltranspeptidase / glutathione hydrolase / leukotriene-C4 hydrolase: 112715263, 112751306, 112784625, 112802049.
(5-L-Glutamyl)-L-amino acid <=> 5-Oxoproline + L-Amino acid (R03749, EC 4.3.2.9). Catalysed by gamma-glutamylcyclotransferase, plant: 112715651, 112716197, 112783003, 112784304.
RX + Glutathione => R-S-Glutathione. RX + Glutathione <=> Halide + R-S-Glutathione (R03522, EC 2.5.1.18). Catalysed by glutathione S-transferase: 112696412, 112696467, 112701191, 112702609, 112702610, 112703431, 112703438, 112703439, 112703440, 112703441, 112703442, 112703443, 112703444, 112703447, 112704138, 112705027, 112710296, 112711402, 112711403, 112711404, 112711405, 112711406, 112712268, 112712361, 112713052, 112714985, 112715458, 112718370, 112727307, 112727308, 112727837, 112727841, 112727842, 112728511, 112728512, 112728514, 112729948, 112732769, 112732773, 112733761, 112733773, 112733999, 112734011, 112734012, 112734982, 112734983, 112734986, 112734987, 112734988, 112734989, 112734990, 112737939, 112737940, 112738368, 112740533, 112742516, 112742534, 112743495, 112743496, 112748827, 112748861, 112748892, 112750152, 112750153, 112750154, 112751035, 112755726, 112755737, 112755742, 112758613, 112759014, 112762484, 112762928, 112763962, 112764662, 112765668, 112766213, 112769033, 112771361, 112771389, 112771390, 112772061, 112772253, 112773222, 112773300, 112776230, 112776457, 112776567, 112777068, 112777359, 112778109, 112779274, 112779318, 112779560, 112779610, 112779904, 112782547, 112786522, 112790080, 112790081, 112790549, 112790911, 112790913, 112791678, 112791684, 112791861, 112791862, 112791866, 112792740, 112792741, 112792743, 112792744, 112792745, 112794222, 112795636, 112796885, 112796886, 112800968, 112800970, 112800971, 112802292, 112804130, 140172890; glutathione dehydrogenase/transferase: 112712312, 112733706, 112770022, 112776849, 112791636, 112795103.
R-S-Glutathione => R-S-Cysteinylglycine + L-Glutamate. R-S-Glutathione + H2O <=> R-S-Cysteinylglycine + L-Glutamate (R03916, EC 2.3.2.2). Catalysed by gamma-glutamyltranspeptidase / glutathione hydrolase / leukotriene-C4 hydrolase: 112715263, 112751306, 112784625, 112802049.
R-S-Cysteinylglycine => S-Substituted L-cysteine + Glycine. R-S-Cysteinylglycine + H2O <=> S-Substituted L-cysteine + Glycine (R04951, EC 3.4.11.1, 3.4.11.2). Catalysed by leucyl aminopeptidase: 112700235, 112723432, 112723434; aminopeptidase N: 112732691, 112790878.
Glutathione => Glutathione disulfide. 2 Glutathione + ROOH <=> Glutathione disulfide + H2O + ROH (R12578, EC 1.11.1.27). Catalysed by peroxiredoxin 6: 112734639, 112792423.
Tryparedoxin => Tryparedoxin disulfide. 2'-Deoxyribonucleoside diphosphate + Tryparedoxin disulfide + H2O <=> Ribonucleoside diphosphate + Tryparedoxin (R08363, EC 1.17.4.1). Catalysed by ribonucleoside-diphosphate reductase subunit M1: 112733176, 112791190; ribonucleoside-diphosphate reductase subunit M2: 112697191, 112705375, 112722987, 112755086.
Trypanothione => Trypanothione disulfide. 2'-Deoxyribonucleoside diphosphate + Trypanothione disulfide + H2O <=> Ribonucleoside diphosphate + Trypanothione (R08364, EC 1.17.4.1). Catalysed by ribonucleoside-diphosphate reductase subunit M1: 112733176, 112791190; ribonucleoside-diphosphate reductase subunit M2: 112697191, 112705375, 112722987, 112755086.
NADP+ => NADPH. Isocitrate + NADP+ <=> 2-Oxoglutarate + CO2 + NADPH + H+ (R00267, EC 1.1.1.42). Catalysed by isocitrate dehydrogenase: 112702582, 112703040, 112751403, 112764704, 112771957, 112801952.
NADP+ => NADPH. 6-Phospho-D-gluconate + NADP+ <=> D-Ribulose 5-phosphate + CO2 + NADPH + H+ (R01528, EC 1.1.1.44). Catalysed by 6-phosphogluconate dehydrogenase: 112716647, 112741775, 112744673, 112796458, 112797970.
NADP+ => NADPH. beta-D-Glucose 6-phosphate + NADP+ <=> D-Glucono-1,5-lactone 6-phosphate + NADPH + H+ (R02736, EC 1.1.1.363, 1.1.1.49). Catalysed by glucose-6-phosphate 1-dehydrogenase: 112695602, 112709994, 112716760, 112719628, 112726702, 112729625, 112734932, 112734940, 112744834, 112758014, 112782331, 112796799, 112798123.
Ascorbate => Dehydroascorbate. Ascorbate + Hydrogen peroxide <=> Dehydroascorbate + 2 H2O (R00644, EC 1.11.1.11). Catalysed by L-ascorbate peroxidase: 112706052, 112707898, 112708373, 112736565, 112737011, 112747725, 112764605, 112771587, 112772858, 112786625, 112789081, 112800332.
L-Ornithine => Putrescine. L-Ornithine <=> Putrescine + CO2 (R00670, EC 4.1.1.17). Catalysed by ornithine decarboxylase: 112705677, 112732287, 112767099, 112790660.
Putrescine => Spermidine. S-Adenosylmethioninamine + Putrescine <=> 5'-Methylthioadenosine + Spermidine (R01920, EC 2.5.1.16). Catalysed by spermidine synthase: 112705937, 112733933, 112747154, 112750030, 112766201, 112791811, 112799836, 112801105.
Cadaverine => Aminopropylcadaverine. S-Adenosylmethioninamine + Cadaverine <=> 5'-Methylthioadenosine + Aminopropylcadaverine (R08359, EC 2.5.1.16). Catalysed by spermidine synthase: 112705937, 112733933, 112747154, 112750030, 112766201, 112791811, 112799836, 112801105.

The pathway described above: Glutathione metabolism - Arachis hypogaea (peanut)
KEGG pathway ahf00480
Class: Metabolism > Metabolism of other amino acids

## Modules complete in this genome
Glutathione biosynthesis, glutamate => glutathione (M00118)
